Coenzyme F0 biosynthesis in Salinibacterium xinjiangense

Class: Cofactor biosynthesis. Proteins placed by automatic annotation (unreviewed entries).

Member: 7,8-didemethyl-8-hydroxy-5-deazariboflavin synthase (EC 4.3.1.32). Genes: SAMN06296378_2387 (A0A2C8ZYG2)
  5-amino-5-(4-hydroxybenzyl)-6-(D-ribitylimino)-5,6-dihydrouracil + S-adenosyl-L-methionine = 7,8-didemethyl-8-hydroxy-5-deazariboflavin + 5'-deoxyadenosine + L-methionine + NH4(+) + H(+) [RHEA:55204]
